# Multi-process regulation > SnRK1-kinase regulatory system > SnRK1 protein kinase complex > regulatory subunit beta

Organism: Saccharum spontaneum
Source: MapMan bin assignment (PLAZA 5.0)

Genes assigned to this bin (12):
Sspon.01G0052740-1C, Sspon.01G0052740-2D, Sspon.01G0058290-1P, Sspon.02G0000730-1A, Sspon.02G0000730-2C, Sspon.06G0002090-1A, Sspon.06G0002090-2B, Sspon.06G0002090-3C, Sspon.07G0005230-1A, Sspon.07G0005230-2B, Sspon.07G0030560-1C, Sspon.07G0030560-2D

Identifier: 27.3.1.2
Parent bin: Multi-process regulation > SnRK1-kinase regulatory system > SnRK1 protein kinase complex
